Pathway: Methane metabolism - Blautia obeum
KEGG pathway rob00680
Organism: Blautia obeum (Prokaryotes > Bacteria > Clostridia > Blautia)
Projected from a reference pathway through KEGG orthologs, so not all of it need apply to this organism.
Class: Metabolism > Energy metabolism

Methane is metabolized principally by methanotrophs and methanogens in the global carbon cycle. Methanotrophs consume methane as the only source of carbon, while methanogens produce methane as a metabolic byproduct. Methylotrophs, which are microorganisms that can obtain energy for growth by oxidizing one-carbon compounds, such as methanol and methane, are situated between methanotrophs and methanogens. Methanogens can obtain energy for growth by converting a limited number of substrates to methane under anaerobic conditions. Three types of methanogenic pathways are known: CO2 to methane, methanol to methane, and acetate to methane. Methanogens use 2-mercaptoethanesulfonate (CoM; coenzyme M) as the terminal methyl carrier in methanogenesis and have four enzymes for CoM biosynthesis. Coenzyme B-Coenzyme M heterodisulfide reductase (Hdr), requiring for the final reaction steps of methanogenic pathway, is divided into two types: cytoplasmic HdrABC in most methanogens and membrane-bound HdrED in Methanosarcina species. In methanotrophs and methyltrophs methane is oxidized to form formaldehyde, which is at the diverging point for further oxidation to CO2 for energy source and assimilation for biosynthesis. There are three pathways that convert formaldehyde to C2 or C3 compounds: serine pathway, ribulose monophosphate pathway, and xylulose monophosphate pathway. The first two pathways are found in prokaryotes and the third is found in yeast. As a special case of methylotrophs, various amines can be used as carbon sources in trimethylamine metabolism.

## Formaldehyde assimilation, ribulose monophosphate pathway (module M00345, complete in this genome)
Step 1: D-Ribulose 5-phosphate + Formaldehyde <=> D-arabino-Hex-3-ulose 6-phosphate (R05338, EC 4.1.2.43). Catalysed by 3-hexulose-6-phosphate synthase: CK5_18950.
Step 2: D-arabino-Hex-3-ulose 6-phosphate <=> D-Fructose 6-phosphate (R05339, EC 5.3.1.27). Catalysed by 6-phospho-3-hexuloisomerase: CK5_18940, CK5_18960.
Step 3: D-Fructose 6-phosphate => D-Fructose 1,6-bisphosphate. ATP + D-Fructose 6-phosphate <=> ADP + D-Fructose 1,6-bisphosphate (R00756, EC 2.7.1.11). Catalysed by 6-phosphofructokinase 1: CK5_35030; ATP-dependent phosphofructokinase / diphosphate-dependent phosphofructokinase: CK5_02560, CK5_22030, CK5_25190.
Step 4: D-Fructose 1,6-bisphosphate <=> D-Glyceraldehyde 3-phosphate. D-Fructose 1,6-bisphosphate <=> Glycerone phosphate + D-Glyceraldehyde 3-phosphate (R01068, EC 4.1.2.13). Catalysed by fructose-bisphosphate aldolase, class II: CK5_12800, CK5_12820, CK5_21960.

## Serine biosynthesis, glycerate-3P => serine (module M00020, complete in this genome)
Step 1: 3-Phospho-D-glycerate => 3-Phosphonooxypyruvate. 3-Phospho-D-glycerate + NAD+ <=> 3-Phosphonooxypyruvate + NADH + H+ (R01513, EC 1.1.1.95). Catalysed by D-3-phosphoglycerate dehydrogenase / 2-oxoglutarate reductase: CK5_20080, CK5_23600.
Step 2: 3-Phosphonooxypyruvate => O-Phospho-L-serine. O-Phospho-L-serine + 2-Oxoglutarate <=> 3-Phosphonooxypyruvate + L-Glutamate (R04173, EC 2.6.1.52). Catalysed by phosphoserine aminotransferase: CK5_23590.
Step 3: O-Phospho-L-serine => L-Serine. O-Phospho-L-serine + H2O <=> L-Serine + Orthophosphate (R00582, EC 3.1.3.3). Catalysed by phosphoserine / homoserine phosphotransferase: CK5_14370.

## Further reactions
- 2-Phospho-D-glycerate <=> Phosphoenolpyruvate. 2-Phospho-D-glycerate <=> Phosphoenolpyruvate + H2O (R00658, EC 4.2.1.11). Catalysed by enolase 1/2/3: CK5_16130, CK5_30190.
- Acetate <=> Acetyl phosphate. ATP + Acetate <=> ADP + Acetyl phosphate (R00315, EC 2.7.2.1). Catalysed by acetate kinase: CK5_24870.
- Acetyl phosphate <=> Acetyl-CoA. Acetyl-CoA + Orthophosphate <=> CoA + Acetyl phosphate (R00230, EC 2.3.1.8). Catalysed by phosphate acetyltransferase: CK5_24860.
- Acetyl-CoA => 5-Methyl-5,6,7,8-tetrahydromethanopterin. Acetyl-CoA + 5,6,7,8-Tetrahydromethanopterin <=> CoA + 5-Methyl-5,6,7,8-tetrahydromethanopterin + CO (R09096). Catalysed by acetyl-CoA decarbonylase/synthase, CODH/ACS complex subunit delta: CK5_28670; acetyl-CoA decarbonylase/synthase, CODH/ACS complex subunit gamma: CK5_28660.
- (2R)-3-Sulfolactate => 3-Sulfopyruvate. (2R)-3-Sulfolactate + NAD+ <=> 3-Sulfopyruvate + NADH + H+ (R07136, EC 1.1.1.337). Catalysed by L-2-hydroxycarboxylate dehydrogenase (NAD+): CK5_14170.
- D-Fructose 1,6-bisphosphate => D-Fructose 6-phosphate. D-Fructose 1,6-bisphosphate + H2O <=> D-Fructose 6-phosphate + Orthophosphate (R00762, EC 3.1.3.11). Catalysed by fructose-1,6-bisphosphatase III: CK5_03030.
- CO2 <=> CO. CO + H2O + 2 Oxidized ferredoxin <=> CO2 + 2 Reduced ferredoxin + 2 H+ (R07157, EC 1.2.7.4). Catalysed by anaerobic carbon-monoxide dehydrogenase catalytic subunit: CK5_28700.
- CO => Acetyl-CoA. Acetyl-CoA + Tetrahydrosarcinapterin <=> CoA + 5-Methyl-H4SPT + CO (R10219). Catalysed by acetyl-CoA decarbonylase/synthase, CODH/ACS complex subunit delta: CK5_28670; acetyl-CoA decarbonylase/synthase, CODH/ACS complex subunit gamma: CK5_28660.
- 2-Phospho-D-glycerate <=> 3-Phospho-D-glycerate (R01518, EC 5.4.2.12). Catalysed by 2,3-bisphosphoglycerate-independent phosphoglycerate mutase: CK5_07130.

## Modules complete in this genome
- Serine biosynthesis, glycerate-3P => serine (M00020)
- Formaldehyde assimilation, ribulose monophosphate pathway (M00345)
